Toluene degradation - Mycolicibacterium duvalii
KEGG pathway mdu00623
Organism: Mycolicibacterium duvalii (Prokaryotes > Bacteria > Actinomycetota > Mycolicibacterium)
Derived from the reference map by orthology, which does not show that the pathway is active here.
Only part of this genome's gene assignments is listed here.
Class: Metabolism > Xenobiotics biodegradation and metabolism

[Reactions]
* E-Phenylitaconyl-CoA => (2S)-[(R)-Hydroxy(phenyl)methyl]succinyl-CoA. E-Phenylitaconyl-CoA + H2O <=> (2S)-[(R)-Hydroxy(phenyl)methyl]succinyl-CoA (R05599, EC 4.2.1.180). Catalysed by (E)-benzylidenesuccinyl-CoA hydratase: paaG_2 (MDUV_18880), paaG_5 (MDUV_30820).
* 4-Methylcatechol => 3-Methyl-cis,cis-hexadienedioate. 4-Methylcatechol + Oxygen <=> 3-Methyl-cis,cis-hexadienedioate (R05299, EC 1.13.11.1). Catalysed by catechol 1,2-dioxygenase: catA (MDUV_39950).
* 3-Chloro-2-methyldienelactone => 3-Chloro-2-methylmaleylacetate. 3-Chloro-2-methyldienelactone + H2O <=> 3-Chloro-2-methylmaleylacetate (R09220, EC 3.1.1.45). Catalysed by carboxymethylenebutenolidase: MDUV_12310.
* 2-Chloro-5-methyl-cis-dienelactone => 2-Chloro-5-methylmaleylacetate. 2-Chloro-5-methyl-cis-dienelactone + H2O <=> 2-Chloro-5-methylmaleylacetate (R09222, EC 3.1.1.45). Catalysed by carboxymethylenebutenolidase: MDUV_12310.
